AMP biosynthesis via de novo pathway in Cuscuta australis

Class: Purine metabolism. Proteins placed by automatic annotation (unreviewed entries).

Sub-pathway: AMP from IMP
Step 1 of 2: adenylosuccinate synthase (EC 6.3.4.4). Genes: PURA (DM860_005951, A0A328DS51)
  IMP + L-aspartate + GTP = N(6)-(1,2-dicarboxyethyl)-AMP + GDP + phosphate + 2 H(+) [RHEA:15753]
Step 2 of 2: adenylosuccinate lyase (EC 4.3.2.2). Genes: DM860_009726 (A0A328DBT1)
  N(6)-(1,2-dicarboxyethyl)-AMP = fumarate + AMP [RHEA:16853]
  (2S)-2-[5-amino-1-(5-phospho-beta-D-ribosyl)imidazole-4-carboxamido]succinate = 5-amino-1-(5-phospho-beta-D-ribosyl)imidazole-4-carboxamide + fumarate [RHEA:23920]
